Organism: Ostreococcus lucimarinus
Source: MapMan bin assignment (Mercator4 X4, Ensembl Plants 39)

ER-associated (ERAD) machinery (10):
- OSTLU_5312 (hypothetical protein)
- OSTLU_26951 (predicted protein)
- OSTLU_34773 (predicted protein)
- OSTLU_27234 (predicted protein)
- OSTLU_15593 (hypothetical protein)
- OSTLU_27845 (hypothetical protein)
- OSTLU_10549 (hypothetical protein)
- OSTLU_36520 (predicted protein)
- OSTLU_5901 (predicted protein)
- OSTLU_3177 (predicted protein)

26S proteasome (34):
OSTLU_12149 OSTLU_12545 OSTLU_16772 OSTLU_26573 OSTLU_27330 OSTLU_27881 OSTLU_29121 OSTLU_29386 OSTLU_29809 OSTLU_30617 OSTLU_31764 OSTLU_32343 OSTLU_33268 OSTLU_33401 OSTLU_33894 OSTLU_34331 OSTLU_35002 OSTLU_35070 OSTLU_35481 OSTLU_36468 OSTLU_38146 OSTLU_39213 OSTLU_39514 OSTLU_39898 OSTLU_39963
OSTLU_41064 OSTLU_41065 OSTLU_41449 OSTLU_43808 OSTLU_51525 OSTLU_6757 OSTLU_7255 Pac1 Psma1

Peptide tagging (69):
CHR3501, CHR3524, OSTLU_10549, OSTLU_12468, OSTLU_12545, OSTLU_13599, OSTLU_1406, OSTLU_14610, OSTLU_15194, OSTLU_16748, OSTLU_19323, OSTLU_24651, OSTLU_26251, OSTLU_26278, OSTLU_26305, OSTLU_26544, OSTLU_26775, OSTLU_26805, OSTLU_26807, OSTLU_26828, OSTLU_27124, OSTLU_27170, OSTLU_28002, OSTLU_28271, OSTLU_28570,
OSTLU_28766, OSTLU_29356, OSTLU_29382, OSTLU_29739, OSTLU_30564, OSTLU_30695, OSTLU_30829, OSTLU_30935, OSTLU_31341, OSTLU_31651, OSTLU_32341, OSTLU_33350, OSTLU_33783, OSTLU_34329, OSTLU_34625, OSTLU_34718, OSTLU_34833, OSTLU_34998, OSTLU_35452, OSTLU_36723, OSTLU_36770, OSTLU_37980, OSTLU_38024, OSTLU_38392, OSTLU_38691,
OSTLU_39499, OSTLU_41776, OSTLU_41898, OSTLU_42569, OSTLU_43113, OSTLU_43750, OSTLU_44173, OSTLU_4539, OSTLU_45419, OSTLU_49448, OSTLU_50090, OSTLU_52147, OSTLU_7192, OSTLU_8844, OSTLU_89365, OSTLU_89603, OSTLU_93376, OSTLU_9668, Rbx1

Peptidase families (69):
ClpP5, OSTLU_26601, OSTLU_13360, ClpY_21, OSTLU_26020, OSTLU_46518, Cut1, ClpR1, OSTLU_16121, OSTLU_52138, ClpY_13, ClpP4, OSTLU_48274, OSTLU_19644, OSTLU_3562, OSTLU_8424, OSTLU_31175, OSTLU_27563, OSTLU_32784, OSTLU_13471, OSTLU_31732, OSTLU_31131, OSTLU_19807, OSTLU_13136, OSTLU_32886,
OSTLU_49447, OSTLU_26597, OSTLU_28323, OSTLU_3954, OSTLU_40456, FtsH9, OSTLU_36349, OSTLU_2836, ClpX1, OSTLU_4512, OSTLU_32698, OSTLU_26236, OSTLU_5433, OSTLU_31680, CLPC1, OSTLU_45399, OSTLU_26022, OSTLU_41620, ClpP3, OSTLU_7192, ClpR3, OSTLU_4102, OSTLU_31795, OSTLU_39993, OSTLU_35099,
OSTLU_39506, OSTLU_18580, OSTLU_7793, OSTLU_4466, OSTLU_44385, OSTLU_28631, OSTLU_4322, OSTLU_625, OSTLU_36617, OSTLU_28244, FtsH2, OSTLU_31659, OSTLU_87099, OSTLU_37796, OSTLU_6946, OSTLU_4151, OSTLU_38163, OSTLU_26082, OSTLU_42459

MapMan bin: Protein degradation
Identifier: 19
Child terms with annotated genes: Protein degradation > ER-associated protein degradation (ERAD) machinery (10); Protein degradation > 26S proteasome (34); Protein degradation > peptide tagging (69); Protein degradation > peptidase families (69)
